A KEGG organism pathway
Organism: Saccharolobus caldissimus (Prokaryotes > Archaea > Thermoproteota > Saccharolobus)
Projected from a reference pathway through KEGG orthologs, so not all of it need apply to this organism.
Only part of this genome's gene assignments is listed here.

[Reactions]
- Homogentisate => 4-Maleylacetoacetate. Homogentisate + Oxygen <=> 4-Maleylacetoacetate (R02519, EC 1.13.11.5). Catalysed by homogentisate 1,2-dioxygenase: SACC_27010.
- Acrylic acid => Propenoyl-CoA. Acetyl-CoA + Acrylic acid <=> Acetate + Propenoyl-CoA (R05509, EC 2.8.3.12). Catalysed by glutaconate CoA-transferase, subunit A: SACC_09760; glutaconate CoA-transferase, subunit B: SACC_09770.
- Acrylamide => Acrylic acid. Acrylic acid + Ammonia <=> Acrylamide + H2O (R05551, EC 3.5.1.4). Catalysed by amidase: SACC_12270.
- 2-Phenylacetamide => Phenylacetic acid. 2-Phenylacetamide + H2O <=> Phenylacetic acid + Ammonia (R02540, EC 3.5.1.4). Catalysed by amidase: SACC_12270.

The pathway described above: Styrene degradation - Saccharolobus caldissimus
KEGG pathway scas00643
Class: Metabolism > Xenobiotics biodegradation and metabolism
